A KEGG organism pathway
Organism: Candidatus Methylomirabilis oxygeniifera (Prokaryotes > Bacteria > Bacteria incertae sedis > Methylomirabilis)
Genes are placed on KEGG's reference pathway by orthology. The organism may not use every step.

[Reactions]
* 1-Hydroxymethylnaphthalene => 1-Naphthaldehyde. 1-Hydroxymethylnaphthalene + NAD+ <=> 1-Naphthaldehyde + NADH + H+ (R06917, EC 1.1.1.1). Catalysed by alcohol dehydrogenase, propanol-preferring: DAMO_2995.
* (2-Naphthyl)methanol => 2-Naphthaldehyde. (2-Naphthyl)methanol + NAD+ <=> 2-Naphthaldehyde + NADH + H+ (R06927, EC 1.1.1.1). Catalysed by alcohol dehydrogenase, propanol-preferring: DAMO_2995.

[Compounds on the reference map, across all species]
Catechol; Succinyl-CoA; 2,5-Dihydroxybenzoate; Salicylate; Naphthalene; (2-Naphthyl)methanol; 2,3-Dihydroxytoluene; Naphthalene-1,2-diol; 1-Hydroxy-2-naphthoate; cis-1,2-Dihydronaphthalene-1,2-diol; Salicylaldehyde; trans-o-Hydroxybenzylidenepyruvate; 2-Hydroxychromene-2-carboxylate; 4-Methylcatechol; 1-Methylnaphthalene; cis-1,2-Dihydroxy-1,2-dihydro-8-methylnaphthalene; 1,2-Dihydroxy-8-methylnaphthalene; 2-Hydroxy-8-methylchromene-2-carboxylate; 2-Hydroxy-3-methylbenzalpyruvate; 3-Methylsalicylaldehyde; 3-Methylsalicylate; 1-Hydroxymethylnaphthalene; 1-Naphthaldehyde; 1-Naphthoic acid; cis-1,2-Dihydroxy-1,2-dihydro-8-carboxynaphthalene; 1,2-Dihydroxy-8-carboxynaphthalene; 2-Carboxy-2-hydroxy-8-carboxychromene; 2-Hydroxy-3-carboxybenzalpyruvate; 3-Formylsalicylic acid; 2-Hydroxyisophthalic acid; 2-Methylnaphthalene; 2-Naphthaldehyde; 4-Formylsalicylic acid; 2-Naphthoic acid; cis-1,2-Dihydroxy-1,2-dihydro-7-methylnaphthalene; 4-Methylsalicylate; cis-1,2-Dihydroxy-1,2-dihydro-7-hydroxymethylnaphthalene; 1,2-Dihydroxy-7-hydroxymethylnaphthalene; 2-Hydroxy-7-hydroxymethylchromene-2-carboxylate; 2-Hydroxy-4-hydroxymethylbenzalpyruvate; 4-Hydroxymethylsalicylaldehyde; 4-Hydroxymethylsalicylate; 4-Hydroxymethylcatechol; 5,6,7,8-Tetrahydro-2-naphthoic acid; cis-2-Carboxycyclohexyl-acetic acid; Decahydro-2-naphthoic acid; Tetralin; 2-Naphtylmethylsuccinic acid; Naphthyl-2-methyl-succinyl-CoA; Naphthyl-2-methylene-succinyl-CoA; Naphthyl-2-hydroxymethyl-succinyl CoA; Naphthyl-2-oxomethyl-succinyl-CoA; 2-Naphthoyl-CoA; 1,6-Naphthalenedisulfonic acid; 2,6-Naphthalenedisulfonic acid; 1,2-Dihydroxynaphthalene-6-sulfonate; (Z)-4-(2-Hydroxy-5-sulfonatophenyl)-2-oxo-3-butenoate; 5-Sulfosalicylate; 1-Naphthalenesulfonic acid; 2-Naphthalenesulfonic acid

This pathway is Naphthalene degradation - Candidatus Methylomirabilis oxygeniifera.
KEGG pathway mox00626
Class: Metabolism > Xenobiotics biodegradation and metabolism

[Related pathways]
* Tyrosine metabolism; Benzoate degradation
